Organism: Oryza alta
Source: MapMan bin assignment (PLAZA 5.0)

Genes assigned to this bin (2):
- GWHGAZTO019553
- GWHGAZTO071229

MapMan bin: Protein homeostasis > ubiquitin-proteasome system > N-degron pathways > Arg/N-degron pathway > Arg/N-recognin activities > type-II-residues E3 ubiquitin ligase (PRT1)
Identifier: 19.2.1.2.2.2
Parent bin: Protein homeostasis > ubiquitin-proteasome system > N-degron pathways > Arg/N-degron pathway > Arg/N-recognin activities
